A KEGG organism pathway
Organism: Remersonia thermophila (Eukaryotes > Fungi > Ascomycetes > Sordariomycetes)
The steps and any description are KEGG's general ones. This genome's genes are matched to them by orthology.

[Reactions]
  cis-4-Hydroxy-D-proline => 1-Pyrroline-4-hydroxy-2-carboxylate. cis-4-Hydroxy-D-proline + Oxygen <=> 1-Pyrroline-4-hydroxy-2-carboxylate + Hydrogen peroxide (R04221, EC 1.4.3.3). Catalysed by D-amino-acid oxidase: VTJ83DRAFT_2212 (98123102), VTJ83DRAFT_4582 (98125731).
  D-Arginine => D-Ornithine. D-Arginine + H2O <=> D-Ornithine + Urea (R02458, EC 3.5.3.10). Catalysed by guanidinobutyrase / D-arginase: VTJ83DRAFT_4629 (98125783), VTJ83DRAFT_856 (98129189).
  D-Ornithine => 5-Amino-2-oxopentanoic acid. D-Ornithine + H2O + Oxygen <=> 5-Amino-2-oxopentanoic acid + Ammonia + Hydrogen peroxide (R02457, EC 1.4.3.3). Catalysed by D-amino-acid oxidase: VTJ83DRAFT_2212, VTJ83DRAFT_4582.
  D-Arginine => 5-Guanidino-2-oxopentanoate. D-Arginine + H2O + Oxygen <=> 5-Guanidino-2-oxopentanoate + Ammonia + Hydrogen peroxide (R02923, EC 1.4.3.3). Catalysed by D-amino-acid oxidase: VTJ83DRAFT_2212, VTJ83DRAFT_4582.
  D-Proline => 1-Pyrroline-2-carboxylate. D-Proline + Oxygen <=> 1-Pyrroline-2-carboxylate + Hydrogen peroxide (R02894, EC 1.4.3.3). Catalysed by D-amino-acid oxidase: VTJ83DRAFT_2212, VTJ83DRAFT_4582.

This pathway is D-Amino acid metabolism - Remersonia thermophila.
KEGG pathway rthe00470
Class: Metabolism > Metabolism of other amino acids
